A KEGG organism pathway
Organism: Devosia rhizoryzae (Prokaryotes > Bacteria > Alphaproteobacteria > Devosia)
Derived from the reference map by orthology, which does not show that the pathway is active here.

[Reactions]
- epsilon-Caprolactone => 6-Hydroxyhexanoic acid. epsilon-Caprolactone + H2O <=> 6-Hydroxyhexanoic acid (R03751, EC 3.1.1.17). Catalysed by gluconolactonase: JI748_16550.
- 5-Carboxy-2-pentenoyl-CoA => (3S)-3-Hydroxyadipyl-CoA. 5-Carboxy-2-pentenoyl-CoA + H2O <=> (3S)-3-Hydroxyadipyl-CoA (R06942, EC 4.2.1.17). Catalysed by 3-hydroxyacyl-CoA dehydrogenase / enoyl-CoA hydratase / 3-hydroxybutyryl-CoA epimerase: JI748_00595.
- (3S)-3-Hydroxyadipyl-CoA => 3-Oxoadipyl-CoA. (3S)-3-Hydroxyadipyl-CoA + NAD+ <=> 3-Oxoadipyl-CoA + NADH + H+ (R06941, EC 1.1.1.35). Catalysed by 3-hydroxyacyl-CoA dehydrogenase / enoyl-CoA hydratase / 3-hydroxybutyryl-CoA epimerase: JI748_00595.

The pathway described above: Caprolactam degradation - Devosia rhizoryzae
KEGG pathway drh00930
Class: Metabolism > Xenobiotics biodegradation and metabolism
